AGORA2 Enterococcus faecalis ERR1203927: Arginine and proline metabolism
Organism: Enterococcus faecalis ERR1203927
14 reactions and 17 genes.

1. 5-deoxyadenosine nuclosidase
   5-Deoxyadenosine + H2O -> 5-deoxyribose + Adenine  (cytosol)

2. Adenosylmethionine Decarboxylase, EC 4.1.1.50
   S-Adenosyl-L-methionine + H+ -> S-Adenosylmethioninamine + CO2  (cytosol)

3. Agmantine deiminase, EC 3.5.3.12
   agmatinium(2+) + H2O -> N-Carbamoylputrescine + Ammonium  (cytosol)
   Genes: ERR1203927.contigs.RAST.CDS.617

4. Arginine deiminase, EC 3.5.3.6
   L-arginine + H2O -> L-citrulline + Ammonium  (cytosol)
   Genes: ERR1203927.contigs.RAST.CDS.1032

5. Carbamate kinase, EC 2.7.2.2
   ATP + CO2 + Ammonium <-> ADP + Carbamoyl phosphate + 2 H+  (cytosol)
   Genes: ERR1203927.contigs.RAST.CDS.616 or ERR1203927.contigs.RAST.CDS.1419 or ERR1203927.contigs.RAST.CDS.1030 or ERR1203927.contigs.RAST.CDS.2590

6. L-Erythro-4-Hydroxyglutamate:2-Oxoglutarate Aminotransferase, EC 2.6.1.1
   2-Oxoglutarate + erythro-4-hydroxy-L-glutamate(1-) -> 4-hydroxy-2-oxoglutarate(2-) + L-glutamate  (cytosol)
   Genes: ERR1203927.contigs.RAST.CDS.1257 or ERR1203927.contigs.RAST.CDS.2737 or ERR1203927.contigs.RAST.CDS.1021

7. 2-dehydro-3-deoxy-phosphogluconate aldolase, EC 4.1.2.14
   4-hydroxy-2-oxoglutarate(2-) <-> glyoxylate + Pyruvate  (cytosol)
   Genes: (ERR1203927.contigs.RAST.CDS.454 or ERR1203927.contigs.RAST.CDS.1453) and (ERR1203927.contigs.RAST.CDS.454 or ERR1203927.contigs.RAST.CDS.1453)

8. glutamate 5-kinase, EC 2.7.2.11
   ATP + L-glutamate -> ADP + L-Glutamate 5-phosphate  (cytosol)
   Genes: ERR1203927.contigs.RAST.CDS.1092

9. Glutamate-5-semialdehyde dehydrogenase, reversible, EC 1.2.1.41
   L-Glutamate 5-phosphate + H+ + NADPH <-> L-Glutamate 5-semialdehyde + NADP+ + phosphate  (cytosol)
   Genes: ERR1203927.contigs.RAST.CDS.1093

10. methylthioadenosine nucleosidase, EC 3.2.2.16
   5-Methylthioadenosine + H2O -> 5-Methylthio-D-ribose + Adenine  (cytosol)
   Genes: ERR1203927.contigs.RAST.CDS.2481 and ERR1203927.contigs.RAST.CDS.2481

11. ornithine cyclodeaminase, EC 4.3.1.12
   Ornithine -> Ammonium + L-proline  (cytosol)
   Genes: ERR1203927.contigs.RAST.CDS.1020

12. L-ProlineNADP+ 5-oxidoreductase, EC 1.5.1.2
   NADP+ + L-proline <-> 1-Pyrroline-5-carboxylate + 2 H+ + NADPH  (cytosol)
   Genes: ERR1203927.contigs.RAST.CDS.1190 or ERR1203927.contigs.RAST.CDS.2691

13. L-ProlineNAD+ 5-Oxidoreductase, EC 1.5.1.2, 1.5.99.8
   NAD+ + L-proline -> 1-Pyrroline-5-carboxylate + 2 H+ + NADH  (cytosol)
   Genes: ERR1203927.contigs.RAST.CDS.2691 or ERR1203927.contigs.RAST.CDS.1190

14. ornithine transaminase, EC 2.6.1.13
   2-Oxoglutarate + Ornithine -> L-Glutamate 5-semialdehyde + L-glutamate  (cytosol)